Organism: Hordeum vulgare
Source: MapMan bin assignment (PLAZA 5.0)

Genes assigned to this bin (3):
- Horvu_MOREX_2H01G170200
- Horvu_MOREX_3H01G480200
- Horvu_MOREX_5H01G064700

MapMan bin: Cytoskeleton organisation > microfilament network > actin organisation > regulator protein (SCAB)
Identifier: 20.2.3.1
Parent bin: Cytoskeleton organisation > microfilament network > actin organisation
